Hexose metabolism in Costertonia aggregata

Class: Carbohydrate metabolism. Proteins placed by automatic annotation (unreviewed entries).

Member: aldose 1-epimerase (EC 5.1.3.3). Genes: HYG79_13660 (A0A7H9ASD2)
  alpha-D-glucose = beta-D-glucose [RHEA:10264]
